A KEGG organism pathway
Organism: Streptomyces lavendulae subsp. lavendulae (Prokaryotes > Bacteria > Actinomycetota > Streptomyces)
The steps and any description are KEGG's general ones. This genome's genes are matched to them by orthology.

Reaction sequence 1:
(1) beta-D-Glucose 6-phosphate => D-Glucono-1,5-lactone 6-phosphate. beta-D-Glucose 6-phosphate + NADP+ <=> D-Glucono-1,5-lactone 6-phosphate + NADPH + H+ (R02736, EC 1.1.1.363, 1.1.1.49). Catalysed by glucose-6-phosphate 1-dehydrogenase: zwf (SLAV_27880). Alternatively: beta-D-Glucose 6-phosphate + NAD+ <=> D-Glucono-1,5-lactone 6-phosphate + NADH + H+ (R10907, EC 1.1.1.363). Catalysed by glucose-6-phosphate 1-dehydrogenase: zwf.
(2) D-Glucono-1,5-lactone 6-phosphate => 6-Phospho-D-gluconate. D-Glucono-1,5-lactone 6-phosphate + H2O <=> 6-Phospho-D-gluconate (R02035, EC 3.1.1.31). Catalysed by 6-phosphogluconolactonase: pgl1 (SLAV_27870).
(3) 6-Phospho-D-gluconate => D-Ribulose 5-phosphate. 6-Phospho-D-gluconate + NADP+ <=> D-Ribulose 5-phosphate + CO2 + NADPH + H+ (R01528, EC 1.1.1.44). Catalysed by 6-phosphogluconate dehydrogenase: gnd (SLAV_19235). Alternatively: 6-Phospho-D-gluconate + NAD+ <=> D-Ribulose 5-phosphate + CO2 + NADH + H+ (R10221, EC 1.1.1.343). Catalysed by 6-phosphogluconate dehydrogenase: gnd.
(4) D-Ribulose 5-phosphate <=> D-Xylulose 5-phosphate (R01529, EC 5.1.3.1). Catalysed by ribulose-phosphate 3-epimerase: rpe (SLAV_30175).
(5) From the product of step 3: D-Ribulose 5-phosphate <=> D-Ribose 5-phosphate. D-Ribose 5-phosphate <=> D-Ribulose 5-phosphate (R01056, EC 5.3.1.6). Catalysed by ribose 5-phosphate isomerase B: rpiB (SLAV_24415).
(6) D-Ribose 5-phosphate + D-Xylulose 5-phosphate <=> Sedoheptulose 7-phosphate + D-Glyceraldehyde 3-phosphate. Sedoheptulose 7-phosphate + D-Glyceraldehyde 3-phosphate <=> D-Ribose 5-phosphate + D-Xylulose 5-phosphate (R01641, EC 2.2.1.1). Catalysed by transketolase: fas1 (SLAV_07320), tkt (SLAV_27890).
(7) Sedoheptulose 7-phosphate + D-Glyceraldehyde 3-phosphate <=> D-Erythrose 4-phosphate + D-Fructose 6-phosphate (R08575, EC 2.2.1.2). Catalysed by transaldolase: tal2 (SLAV_27885).
(8) D-Erythrose 4-phosphate + D-Xylulose 5-phosphate <=> D-Fructose 6-phosphate + D-Glyceraldehyde 3-phosphate. D-Fructose 6-phosphate + D-Glyceraldehyde 3-phosphate <=> D-Erythrose 4-phosphate + D-Xylulose 5-phosphate (R01067, EC 2.2.1.1). Catalysed by transketolase: fas1, tkt.
(9) D-Fructose 6-phosphate <=> alpha-D-Glucose 6-phosphate. alpha-D-Glucose 6-phosphate <=> D-Fructose 6-phosphate (R13199, EC 5.3.1.9). Catalysed by glucose-6-phosphate isomerase: pgi (SLAV_27865).
(10) alpha-D-Glucose 6-phosphate <=> beta-D-Glucose 6-phosphate (R02739, EC 5.3.1.9). Catalysed by glucose-6-phosphate isomerase: pgi.

Reaction sequence 2 (genes listed for only part of it):
(1) D-Ribulose 5-phosphate + Formaldehyde <=> D-arabino-Hex-3-ulose 6-phosphate. Reaction R05338. No gene is listed for this step.
(2) D-arabino-Hex-3-ulose 6-phosphate <=> D-Fructose 6-phosphate. Reaction R05339. No gene is listed for this step.
(3) D-Fructose 6-phosphate => D-Fructose 1,6-bisphosphate. ATP + D-Fructose 6-phosphate <=> ADP + D-Fructose 1,6-bisphosphate (R00756, EC 2.7.1.11). Catalysed by ATP-dependent phosphofructokinase / diphosphate-dependent phosphofructokinase: pfp1 (SLAV_12675), pfkA1 (SLAV_26605), pfp2 (SLAV_31335).
(4) D-Fructose 1,6-bisphosphate <=> D-Glyceraldehyde 3-phosphate. D-Fructose 1,6-bisphosphate <=> Glycerone phosphate + D-Glyceraldehyde 3-phosphate (R01068, EC 4.1.2.13). Catalysed by fructose-bisphosphate aldolase, class II: fbaA1 (SLAV_00910), fba (SLAV_20325), kbaY (SLAV_32740), fbaA2 (SLAV_38480).

Further reactions:
  2-Dehydro-3-deoxy-6-phospho-D-gluconate <=> D-Glyceraldehyde 3-phosphate + Pyruvate (R05605, EC 4.1.2.14). Catalysed by 2-dehydro-3-deoxyphosphogluconate aldolase / (4S)-4-hydroxy-2-oxoglutarate aldolase: kdgA (SLAV_04405).
  D-Ribose 5-phosphate <=> 5-Phospho-alpha-D-ribose 1-diphosphate. ATP + D-Ribose 5-phosphate <=> AMP + 5-Phospho-alpha-D-ribose 1-diphosphate (R01049, EC 2.7.6.1). Catalysed by ribose-phosphate pyrophosphokinase: prs1 (SLAV_22430), prs2 (SLAV_40120).
  2-Dehydro-3-deoxy-D-gluconate => 2-Dehydro-3-deoxy-6-phospho-D-gluconate. ATP + 2-Dehydro-3-deoxy-D-gluconate <=> ADP + 2-Dehydro-3-deoxy-6-phospho-D-gluconate (R01541, EC 2.7.1.45). Catalysed by 2-dehydro-3-deoxygluconokinase: kdgK1 (SLAV_04400).
  D-Xylulose 5-phosphate => D-Glyceraldehyde 3-phosphate. D-Xylulose 5-phosphate + Orthophosphate <=> Acetyl phosphate + D-Glyceraldehyde 3-phosphate + H2O (R01621, EC 4.1.2.9). Catalysed by xylulose-5-phosphate/fructose-6-phosphate phosphoketolase: xfp (SLAV_06985).
  D-Fructose 6-phosphate <=> D-Fructose 1,6-bisphosphate. Diphosphate + D-Fructose 6-phosphate <=> Orthophosphate + D-Fructose 1,6-bisphosphate (R00764, EC 2.7.1.90). Catalysed by ATP-dependent phosphofructokinase / diphosphate-dependent phosphofructokinase: pfp1, pfkA1, pfp2.
  D-Fructose 1,6-bisphosphate => D-Fructose 6-phosphate. D-Fructose 1,6-bisphosphate + H2O <=> D-Fructose 6-phosphate + Orthophosphate (R00762, EC 3.1.3.11). Catalysed by fructose-1,6-bisphosphatase II: glpX (SLAV_14300).
  alpha-D-Glucose 6-phosphate <=> beta-D-Fructose 6-phosphate (R02740, EC 5.3.1.9). Catalysed by glucose-6-phosphate isomerase: pgi.
  D-Gluconic acid => 6-Phospho-D-gluconate. ATP + D-Gluconic acid <=> ADP + 6-Phospho-D-gluconate (R01737, EC 2.7.1.12). Catalysed by gluconokinase: gntK (SLAV_04215).
  D-Glucono-1,5-lactone => D-Gluconic acid. D-Glucono-1,5-lactone + H2O <=> D-Gluconic acid (R01519, EC 3.1.1.17). Catalysed by gluconolactonase: gnl (SLAV_18660), vgb1 (SLAV_34960).
  D-Ribose <=> D-Ribose 5-phosphate. ATP + D-Ribose <=> ADP + D-Ribose 5-phosphate (R01051, EC 2.7.1.15). Catalysed by ribokinase: rbsK1 (SLAV_27095).
  beta-D-Glucose <=> D-Glucono-1,5-lactone. beta-D-Glucose + NAD+ <=> D-Glucono-1,5-lactone + NADH + H+ (R01520, EC 1.1.1.47). Catalysed by glucose 1-dehydrogenase: gdh (SLAV_34555).
  beta-D-Glucose <=> D-Glucono-1,5-lactone. beta-D-Glucose + NADP+ <=> D-Glucono-1,5-lactone + NADPH + H+ (R01521, EC 1.1.1.47). Catalysed by glucose 1-dehydrogenase: gdh.
  2-Deoxy-D-ribose 5-phosphate <=> D-Glyceraldehyde 3-phosphate. 2-Deoxy-D-ribose 5-phosphate <=> D-Glyceraldehyde 3-phosphate + Acetaldehyde (R01066, EC 4.1.2.4). Catalysed by deoxyribose-phosphate aldolase: deoC (SLAV_15005).
  Deoxyribose <=> 2-Deoxy-D-ribose 5-phosphate. 2-Deoxy-D-ribose 5-phosphate + ADP <=> Deoxyribose + ATP (R02750, EC 2.7.1.15). Catalysed by ribokinase: rbsK1.

This pathway is Pentose phosphate pathway - Streptomyces lavendulae subsp. lavendulae.
KEGG pathway slx00030
Class: Metabolism > Carbohydrate metabolism

The pentose phosphate pathway is a process of glucose turnover that produces NADPH as reducing equivalents and pentoses as essential parts of nucleotides. There are two different phases in the pathway. One is irreversible oxidative phase in which glucose-6P is converted to ribulose-5P by oxidative decarboxylation, and NADPH is generated. The other is reversible non-oxidative phase in which phosphorylated sugars are interconverted to generate xylulose-5P, ribulose-5P, and ribose-5P. Phosphoribosyl pyrophosphate (PRPP) formed from ribose-5P is an activated compound used in the biosynthesis of histidine and purine/pyrimidine nucleotides. This pathway map also shows the Entner-Doudoroff pathway where 6-P-gluconate is dehydrated and then cleaved into pyruvate and glyceraldehyde-3P.

Modules complete in this genome:
  Pentose phosphate pathway (Pentose phosphate cycle) (M00004)
  PRPP biosynthesis, ribose-5P => PRPP (M00005)
  Pentose phosphate pathway, oxidative phase, glucose-6P => ribulose-5P (M00006)
  Pentose phosphate pathway, non-oxidative phase, fructose-6P => ribose-5P (M00007)
